Pathway: Nitrotoluene degradation - Paenibacillus dendritiformis
KEGG pathway pdy00633
Organism: Paenibacillus dendritiformis (Prokaryotes > Bacteria > Bacilli > Paenibacillus)
Derived from the reference map by orthology, which does not show that the pathway is active here.
Only part of this genome's gene assignments is listed here.
Class: Metabolism > Xenobiotics biodegradation and metabolism

## Reactions
2,4-Diamino-6-nitrotoluene <=> 2,4-Diamino-6-hydroxylaminotoluene (R08034, EC 1.2.7.1). Catalysed by pyruvate ferredoxin oxidoreductase alpha subunit: QJQ58_13890; pyruvate ferredoxin oxidoreductase gamma subunit: QJQ58_13895.
